EMBL GEMs Psychrobacter alimentarius PAMC 27889: Lysine metabolism
Organism: Psychrobacter alimentarius PAMC 27889
16 reactions and 9 genes.
The model file names no subsystems; reactions are grouped by the subsystem or pathway that their identifiers have in BiGG, VMH, KEGG or MetaCyc, so a group may be only a fragment of its pathway.

1. Lysine oxygenase, EC 1.13.12.2
   L-Lysine + O2 => CO2 + H+ + H2O + 5-Aminopentanamide  (cytosol)

2. APENTAMAH, EC 3.5.1.30
   H2O + 5-Aminopentanamide => 5-Aminopentanoate + Ammonia  (cytosol)

3. 5-aminopentanoate:2-oxoglutarate aminotransferase, EC 2.6.1.48
   2-Oxoglutarate + 5-Aminopentanoate <=> L-Glutamate + 5-Oxopentanoate  (cytosol)
   Genes: gabT [WP_062844919_1]

4. 2 aminoadipate transaminase, EC 2.6.1.39
   L-Glutamate + 2 Oxoadipate <=> 2-Oxoglutarate + L 2 Aminoadipate  (cytosol)

5. D Lysine2 oxoglutarate aminotransferase
   2-Oxoglutarate + D-Lysine <=> D-Glutamate + 6-Amino-2-oxohexanoate  (cytosol)

6. PPD2CSPp spontaneous cyclization reaction
   6-Amino-2-oxohexanoate <=> H2O + Delta1-Piperideine-2-carboxylate  (cytosol)

7. L PipecolateNADP 2 oxidoreductase, EC 1.5.1.21
   H+ + NADPH + Delta1-Piperideine-2-carboxylate => NADP+ + L-Pipecolate  (cytosol)

8. L Pipecolateoxygen 1 6 oxidoreductase, EC 1.5.3.7
   O2 + L-Pipecolate => H+ + Hydrogen peroxide + 2,3,4,5-Tetrahydropyridine-2-carboxylate  (cytosol)
   Genes: A3K91_RS10070 [WP_062845138_1]

9. AAPSAS, EC 1.2.1.31, 1.4.1.18
   H+ + H2O + 2,3,4,5-Tetrahydropyridine-2-carboxylate <=> L 2 Aminoadipate 6 semialdehyde  (cytosol)

10. L-aminoadipate-semialdehyde dehydrogenase (NADH), EC 1.2.1.31
   H2O + NAD+ + L 2 Aminoadipate 6 semialdehyde => 2 H+ + NADH + L 2 Aminoadipate  (cytosol)

11. Glutarate-semialdehyde:NAD+ oxidoreductase, EC 1.2.1.20
   H2O + NAD+ + 5-Oxopentanoate => 2 H+ + NADH + Glutarate  (cytosol)
   Genes: A3K91_RS11915 [WP_010201661_1] or A3K91_RS06230 [WP_062844488_1] or A3K91_RS10435 [WP_062845202_1]

12. Glutaryl-CoA synthetase, EC 6.2.1.6
   ATP + CoA + Glutarate => ADP + Phosphate + Glutaryl-CoA  (cytosol)
   Genes: sucD [WP_062843561_1]

13. Glutaryl-CoA dehydrogenase (citosol), EC 1.3.99.7
   FAD + H+ + Glutaryl-CoA => Crotonoyl-CoA + CO2 + FADH2  (cytosol)
   Genes: A3K91_RS08795 [WP_062844922_1]

14. Lysine racemase, EC 5.1.1.9
   L-Lysine <=> D-Lysine  (cytosol)

15. 2 Oxoadipatelipoamde 2 oxidoreductase decarboxylating and acceptor succinylating, EC 1.2.4.2
   H+ + 2 Oxoadipate + Lipoamide => CO2 + S-Glutaryldihydrolipoamide  (cytosol)
   Genes: odhB [WP_062843558_1]

16. Glutaryl CoAdihydrolipoamide S succinyltransferase, EC 2.3.1.61
   CoA + S-Glutaryldihydrolipoamide => Dihydrolipoamide + Glutaryl-CoA  (cytosol)
   Genes: A3K91_RS00640 [WP_062843557_1]

Genes: gabT, sucD, A3K91_RS00640, A3K91_RS08795, A3K91_RS10070, odhB, A3K91_RS11915, A3K91_RS06230, A3K91_RS10435